Cationic antimicrobial peptide (CAMP) resistance - Halocella sp. SP3-1
KEGG pathway hals01503
Organism: Halocella sp. SP3-1 (Prokaryotes > Bacteria > Clostridia > Halocella)
Genes are placed on KEGG's reference pathway by orthology. The organism may not use every step.
Class: Human Diseases > Drug resistance: antimicrobial

## Interactions and regulation (reference wiring, genes placed by orthology)
- Key: -> activation, -| inhibition, => induced expression, =| repressed expression, --- binding, -+- dissociation, ..> indirect effect, -/- lost interaction, ... state change.
- D7D81_04305 [acrA]/D7D81_06455 [acrA]/D7D81_15465 [acrA] --- D7D81_04310 [acrB]/D7D81_06460 [acrB]/D7D81_15460 [acrB]
- the complex of D7D81_04305 [acrA]/D7D81_06455 [acrA]/D7D81_15465 [acrA] + D7D81_04310 [acrB]/D7D81_06460 [acrB]/D7D81_15460 [acrB] --- D7D81_04300 [tolC]/D7D81_06450 [tolC]
- D7D81_04845 [lpxA] -> KDO2-lipid A

## Genes
- D7D81_05990: AMIN domain-containing protein [K01448; EC 3.5.1.28]
- D7D81_07255: N-acetylmuramoyl-L-alanine amidase [K01448; EC 3.5.1.28]
- D7D81_12190: N-acetylmuramoyl-L-alanine amidase [K01448; EC 3.5.1.28]
- D7D81_13560: hypothetical protein [K01448; EC 3.5.1.28]
- D7D81_00855: hypothetical protein [K19236]
- D7D81_00070: PDZ domain-containing protein [K04771; EC 3.4.21.107]
- D7D81_04305: efflux RND transporter periplasmic adaptor subunit [K03585]
- D7D81_06455: efflux RND transporter periplasmic adaptor subunit [K03585]
- D7D81_15465: efflux RND transporter periplasmic adaptor subunit [K03585]
- D7D81_04310: efflux RND transporter permease subunit [K18138]
- D7D81_06460: efflux RND transporter permease subunit [K18138]
- D7D81_15460: efflux RND transporter permease subunit [K18138]
- D7D81_04300: TolC family protein [K12340]
- D7D81_06450: TolC family protein [K12340]
- D7D81_04845: acyl-ACP--UDP-N-acetylglucosamine O-acyltransferase [K00677; EC 2.3.1.129]
